Organism: Physcomitrium patens
Source: MapMan bin assignment (MapMan store resource 542)

Genes assigned to this bin (1):
- pp3c10_3520v3.1

MapMan bin: Amino acid metabolism > aspartate group amino acid biosynthesis > aspartate-derived amino acids > lysine > diaminopimelate epimerase
Identifier: 4.2.2.3.4
Parent bin: Amino acid metabolism > aspartate group amino acid biosynthesis > aspartate-derived amino acids > lysine
